Oxidative phosphorylation - Rothia dentocariosa
KEGG pathway rdn00190
Organism: Rothia dentocariosa (Prokaryotes > Bacteria > Actinomycetota > Rothia)
Genes are placed on KEGG's reference pathway by orthology. The organism may not use every step.
Class: Metabolism > Energy metabolism

## Reactions
- Succinate + Quinone => Fumarate + Hydroquinone. Quinone + Succinate <=> Hydroquinone + Fumarate (R02164, EC 1.3.5.1). Catalysed by succinate dehydrogenase flavoprotein subunit: sdhA (HMPREF0733_11361); succinate dehydrogenase iron-sulfur subunit: sQR (HMPREF0733_11362); succinate dehydrogenase cytochrome b subunit: sdhC (HMPREF0733_11359); succinate dehydrogenase membrane anchor subunit: sdhD (HMPREF0733_11360).

## Other genes on the map
- HMPREF0733_11373: pyridine nucleotide-disulfide oxidoreductase [K03885; EC 1.6.5.9]
- HMPREF0733_11928: rieske [2Fe-2S] domain protein [K03890; EC 7.1.1.8]
- HMPREF0733_11927: cytochrome b/b6 family protein [K03891; EC 7.1.1.8]
- HMPREF0733_11929: cytochrome C [K03889; EC 7.1.1.8]
- cyoE (HMPREF0733_11887): protoheme IX farnesyltransferase [K02257; EC 2.5.1.141]
- HMPREF0733_11926: hypothetical protein [K27109; EC 7.1.1.9]
- HMPREF0733_11930: cytochrome c oxidase, subunit III [K02276; EC 7.1.1.9]
- ctaD (HMPREF0733_11925): cytochrome c oxidase, subunit 1 [K02274; EC 7.1.1.9]
- coxB (HMPREF0733_11924): cytochrome c oxidase, subunit II [K02275; EC 7.1.1.9]
- HMPREF0733_11888: cytochrome oxidase assembly protein [K02259; EC 1.17.99.9]
- HMPREF0733_11750: bacterial cytochrome ubiquinol oxidase [K00425; EC 7.1.1.7]
- cydB (HMPREF0733_11751): cytochrome d ubiquinol oxidase, subunit II [K00426; EC 7.1.1.7]
- atpA (HMPREF0733_11724): ATP synthase F1, alpha subunit [K02111; EC 7.1.2.2, 7.2.2.1]
- atpD (HMPREF0733_11726): ATP synthase F1, beta subunit [K02112; EC 7.1.2.2, 7.2.2.1]
- atpG (HMPREF0733_11725): ATP synthase F1, gamma subunit [K02115]
- atpH (HMPREF0733_11723): ATP synthase F1, delta subunit [K02113]
- HMPREF0733_11727: ATP synthase, delta/epsilon subunit, beta-sandwich domain protein [K02114]
- atpB (HMPREF0733_11720): ATP synthase F0, A subunit [K02108]
- atpF (HMPREF0733_11722): ATP synthase F0, B subunit [K02109]
- atpE (HMPREF0733_11721): ATP synthase subunit c [K02110]
- ppa (HMPREF0733_10726): inorganic diphosphatase [K01507; EC 3.6.1.1]
- ppk1 (HMPREF0733_10356): polyphosphate kinase 1 [K00937; EC 2.7.4.1]
- ppk2 (HMPREF0733_10269): polyphosphate kinase 2 [K22468; EC 2.7.4.34]

## Modules complete in this genome
- Succinate dehydrogenase, prokaryotes (M00149)
- Cytochrome bc1 complex respiratory unit (M00151)
- Cytochrome c oxidase, prokaryotes (M00155)
- F-type ATPase, prokaryotes and chloroplasts (M00157)
